Cholesterol biosynthesis in Ifrita kowaldi

Class: Steroid biosynthesis. Proteins placed by automatic annotation (unreviewed entries).

Member: Delta(14)-sterol reductase (EC 1.3.1.70). Genes: Lbr (IFRKOW_R11049, A0A7K6P7P7)
  4,4-dimethyl-5alpha-cholesta-8,24-dien-3beta-ol + NADP(+) = 4,4-dimethyl-5alpha-cholesta-8,14,24-trien-3beta-ol + NADPH + H(+) [RHEA:18561]
  4,4-dimethyl-8,14-cholestadien-3beta-ol + NADPH + H(+) = 4,4-dimethyl-5alpha-cholest-8-en-3beta-ol + NADP(+) [RHEA:46812]
  5alpha-cholest-8,14-dien-3beta-ol + NADPH + H(+) = 5alpha-cholest-8-en-3beta-ol + NADP(+) [RHEA:46456]
Member: 7-dehydrocholesterol reductase (EC 1.3.1.21). Genes: Dhcr7 (IFRKOW_R10180, A0A7K6PGV0)
  cholesterol + NADP(+) = 7-dehydrocholesterol + NADPH + H(+) [RHEA:23984]
  7-dehydrodesmosterol + NADPH + H(+) = desmosterol + NADP(+) [RHEA:46740]
